L-rhamnose degradation in Lawsonibacter faecis

Class: Carbohydrate degradation. Proteins placed by automatic annotation (unreviewed entries).

Sub-pathway: glycerone phosphate from L-rhamnose
Step 1 of 3: L-rhamnose isomerase (EC 5.3.1.14). Genes: rhaA (H8S62_15830, A0A8J6M8U5)
  L-rhamnopyranose = L-rhamnulose [RHEA:23160]
